Pyruvate fermentation to lactate in Caldithrix abyssi DSM 13497

Class: Fermentation. Proteins placed by automatic annotation (unreviewed entries).

Sub-pathway: (S)-lactate from pyruvate
Step 1 of 1: L-lactate dehydrogenase (EC 1.1.1.27). Genes: Calab_1942 (H1XU66)
  (S)-lactate + NAD(+) = pyruvate + NADH + H(+) [RHEA:23444]
